Trehalose biosynthesis in Ornithinimicrobium avium

Class: Glycan biosynthesis. Proteins placed by automatic annotation (unreviewed entries).

Member: trehalose-phosphatase (EC 3.1.3.12). Genes: otsB (DV701_15705, A0A345NQQ8)
  alpha,alpha-trehalose 6-phosphate + H2O = alpha,alpha-trehalose + phosphate [RHEA:23420]
Other members. Genes: treZ (DV701_08625, A0A345NMD0)
